Organism: Citrus clementina
Source: MapMan bin assignment (PLAZA 5.0)

Genes assigned to this bin (2):
- LOC18046106 (LRR receptor-like serine/threonine-protein kinase GSO1)
- LOC18051329 (LRR receptor-like serine/threonine-protein kinase GSO1)

MapMan bin: Phytohormone action > signalling peptides > NCRP (non-cysteine-rich-peptide) category > CIF-peptide activity > CIF/TWS1-peptide receptor (GSO)
Identifier: 11.10.1.4.3
Parent bin: Phytohormone action > signalling peptides > NCRP (non-cysteine-rich-peptide) category > CIF-peptide activity
